A KEGG organism pathway
Organism: Acinonyx jubatus (cheetah) (Eukaryotes > Animals > Mammals > Carnivora)
The steps and any description are KEGG's general ones. This genome's genes are matched to them by orthology.

## Reaction sequence 1
(1) Tetrahydrofolate <=> 5,10-Methylenetetrahydrofolate. 5,10-Methylenetetrahydrofolate + Glycine + H2O <=> Tetrahydrofolate + L-Serine (R00945, EC 2.1.2.1). Catalysed by glycine hydroxymethyltransferase: SHMT2 (106975854), SHMT1 (106981427).
(2) 5,10-Methylenetetrahydrofolate <=> 5,10-Methenyltetrahydrofolate. 5,10-Methylenetetrahydrofolate + NADP+ <=> 5,10-Methenyltetrahydrofolate + NADPH (R01220, EC 1.5.1.5). Catalysed by methylenetetrahydrofolate dehydrogenase (NADP+) / methenyltetrahydrofolate cyclohydrolase / formyltetrahydrofolate synthetase: MTHFD1 (106971326). Alternatively: 5,10-Methylenetetrahydrofolate + NAD+ <=> 5,10-Methenyltetrahydrofolate + NADH (R01218, EC 1.5.1.15). Catalysed by methylenetetrahydrofolate dehydrogenase(NAD+) / 5,10-methenyltetrahydrofolate cyclohydrolase: MTHFD2L (106982039), MTHFD2 (106988599).
(3) 5,10-Methenyltetrahydrofolate <=> 10-Formyltetrahydrofolate. 5,10-Methenyltetrahydrofolate + H2O <=> 10-Formyltetrahydrofolate + H+ (R01655, EC 3.5.4.9). Catalysed by methylenetetrahydrofolate dehydrogenase (NADP+) / methenyltetrahydrofolate cyclohydrolase / formyltetrahydrofolate synthetase: MTHFD1; methylenetetrahydrofolate dehydrogenase(NAD+) / 5,10-methenyltetrahydrofolate cyclohydrolase: MTHFD2L, MTHFD2.
(4) 10-Formyltetrahydrofolate <=> Tetrahydrofolate. Tetrahydrofolate + Formate + ATP <=> ADP + Orthophosphate + 10-Formyltetrahydrofolate (R00943, EC 6.3.4.3). Catalysed by methylenetetrahydrofolate dehydrogenase (NADP+) / methenyltetrahydrofolate cyclohydrolase / formyltetrahydrofolate synthetase: MTHFD1; monofunctional C1-tetrahydrofolate synthase, mitochondrial: MTHFD1L (106976246).

## Reaction sequence 2
(1) L-Methionine => S-Adenosyl-L-methionine. Orthophosphate + Diphosphate + S-Adenosyl-L-methionine <=> ATP + L-Methionine + H2O (R00177, EC 2.5.1.6). Catalysed by S-adenosylmethionine synthetase: MAT1A (106969705), MAT2B (106970385), MAT2A (106978218).
(2) S-Adenosyl-L-methionine => S-Adenosyl-L-homocysteine. S-Adenosyl-L-methionine + DNA cytosine <=> S-Adenosyl-L-homocysteine + 5-Methylcytosine in DNA (R04858, EC 2.1.1.37). Catalysed by DNA (cytosine-5)-methyltransferase 1: DNMT1 (106989300); DNA (cytosine-5)-methyltransferase 3: DNMT3A (106967901).
(3) S-Adenosyl-L-homocysteine => L-Homocysteine. S-Adenosyl-L-homocysteine + H2O <=> Adenosine + L-Homocysteine (R00192, EC 3.13.2.1). Catalysed by adenosylhomocysteinase: AHCYL2 (106973917), AHCYL1 (106977878), AHCY (106989133).
(4) L-Serine + L-Homocysteine => L-Cystathionine. L-Serine + L-Homocysteine <=> L-Cystathionine + H2O (R01290, EC 4.2.1.22). Catalysed by cystathionine beta-synthase: CBS (106985645).

## Reaction sequence 3
(1) Choline => Betaine aldehyde. Choline + Acceptor <=> Betaine aldehyde + Reduced acceptor (R01025, EC 1.1.99.1). Catalysed by choline dehydrogenase: CHDH (106987035).
(2) Betaine aldehyde => Betaine. Betaine aldehyde + NAD+ + H2O <=> Betaine + NADH + 2 H+ (R02565, EC 1.2.1.8). Catalysed by aldehyde dehydrogenase family 7 member A1: ALDH7A1 (106970741). Alternatively: Betaine aldehyde + NADP+ + H2O <=> Betaine + NADPH + 2 H+ (R02566, EC 1.2.1.8). Catalysed by aldehyde dehydrogenase family 7 member A1: ALDH7A1.

## Reaction sequence 4
(1) Betaine => N,N-Dimethylglycine. Betaine + L-Homocysteine <=> N,N-Dimethylglycine + L-Methionine (R02821, EC 2.1.1.5). Catalysed by betaine-homocysteine S-methyltransferase: BHMT (106974816).
(2) N,N-Dimethylglycine => Sarcosine. N,N-Dimethylglycine + Tetrahydrofolate + Electron-transferring flavoprotein <=> Sarcosine + 5,10-Methylenetetrahydrofolate + Reduced electron-transferring flavoprotein (R01565, EC 1.5.8.4). Catalysed by dimethylglycine dehydrogenase: DMGDH (106974795).
(3) Sarcosine => Glycine. Sarcosine + Tetrahydrofolate + Electron-transferring flavoprotein <=> Glycine + 5,10-Methylenetetrahydrofolate + Reduced electron-transferring flavoprotein (R00611, EC 1.5.8.3). Catalysed by sarcosine dehydrogenase: SARDH (106988257).

## Further reactions
- L-Cystathionine => L-Cysteine. L-Cystathionine + H2O <=> L-Cysteine + Ammonia + 2-Oxobutanoate (R01001, EC 4.4.1.1). Catalysed by cystathionine gamma-lyase: CTH (106982700).
- 5-Methyltetrahydrofolate <=> Tetrahydrofolate. 5-Methyltetrahydrofolate + L-Homocysteine <=> Tetrahydrofolate + L-Methionine (R00946, EC 2.1.1.13). Catalysed by 5-methyltetrahydrofolate--homocysteine methyltransferase: MTR (106982547).
- Tetrahydrofolate <=> 5,10-Methylenetetrahydrofolate. [Protein]-S8-aminomethyldihydrolipoyllysine + Tetrahydrofolate <=> Dihydrolipoylprotein + 5,10-Methylenetetrahydrofolate + Ammonia (R04125, EC 2.1.2.10). Catalysed by glycine cleavage system T protein (aminomethyltransferase): AMT (106979240).
- 5,10-Methylenetetrahydrofolate => 5-Methyltetrahydrofolate. 5-Methyltetrahydrofolate + NADP+ <=> 5,10-Methylenetetrahydrofolate + NADPH + H+ (R01224, EC 1.5.1.53). Catalysed by methylenetetrahydrofolate reductase (NADPH): MTHFR (106971872).
- 5,10-Methylenetetrahydrofolate <=> Dihydrofolate. dUMP + 5,10-Methylenetetrahydrofolate <=> Dihydrofolate + dTMP (R02101, EC 2.1.1.45). Catalysed by thymidylate synthase: TYMS (106965766).
- Dihydrofolate <=> Tetrahydrofolate. Tetrahydrofolate + NAD+ <=> Dihydrofolate + NADH + H+ (R00936, EC 1.5.1.3). Catalysed by dihydrofolate reductase: DHFR (106972154).
- Dihydrofolate <=> Tetrahydrofolate. Tetrahydrofolate + NADP+ <=> Dihydrofolate + NADPH + H+ (R00939, EC 1.5.1.3). Catalysed by dihydrofolate reductase: DHFR.
- 5,10-Methenyltetrahydrofolate => Folinic acid. Folinic acid <=> 5,10-Methenyltetrahydrofolate + H2O (R02300, EC 2.1.2.10). Catalysed by glycine cleavage system T protein (aminomethyltransferase): AMT.
- Folinic acid => 5,10-Methenyltetrahydrofolate. ATP + Folinic acid + H+ <=> ADP + Orthophosphate + 5,10-Methenyltetrahydrofolate (R02301, EC 6.3.3.2). Catalysed by 5-formyltetrahydrofolate cyclo-ligase: MTHFS (106988496).
- 5,10-Methenyltetrahydrofolate <=> 5-Formiminotetrahydrofolate. 5-Formiminotetrahydrofolate + H+ <=> 5,10-Methenyltetrahydrofolate + Ammonia (R02302, EC 4.3.1.4). Catalysed by glutamate formiminotransferase / formiminotetrahydrofolate cyclodeaminase: FTCD (106987518).
- 5-Formiminotetrahydrofolate <=> Tetrahydrofolate. 5-Formiminotetrahydrofolate + L-Glutamate <=> Tetrahydrofolate + N-Formimino-L-glutamate (R02287, EC 2.1.2.5). Catalysed by glutamate formiminotransferase / formiminotetrahydrofolate cyclodeaminase: FTCD.
- 5,10-Methenyltetrahydrofolate => Tetrahydrofolate. 5'-Phosphoribosylglycinamide + 5,10-Methenyltetrahydrofolate + H2O <=> 5'-Phosphoribosyl-N-formylglycinamide + Tetrahydrofolate (R04326, EC 2.1.2.2). Catalysed by phosphoribosylamine--glycine ligase / phosphoribosylglycinamide formyltransferase / phosphoribosylformylglycinamidine cyclo-ligase: GART (106966453).
- Folinic acid => Tetrahydrofolate. Folinic acid + L-Glutamate <=> Tetrahydrofolate + N-Formyl-L-glutamate (R03189, EC 2.1.2.5). Catalysed by glutamate formiminotransferase / formiminotetrahydrofolate cyclodeaminase: FTCD.
- 10-Formyltetrahydrofolate => Tetrahydrofolate. 10-Formyltetrahydrofolate + NADP+ + H2O <=> Tetrahydrofolate + CO2 + NADPH + H+ (R00941, EC 1.5.1.6). Catalysed by formyltetrahydrofolate dehydrogenase: 106968242, ALDH1L2 (106971881), ALDH1L1 (106985431).
- 10-Formyltetrahydrofolate <=> Tetrahydrofolate. 10-Formyltetrahydrofolate + 5'-Phosphoribosylglycinamide <=> Tetrahydrofolate + 5'-Phosphoribosyl-N-formylglycinamide (R04325, EC 2.1.2.2). Catalysed by phosphoribosylamine--glycine ligase / phosphoribosylglycinamide formyltransferase / phosphoribosylformylglycinamidine cyclo-ligase: GART.
- 10-Formyltetrahydrofolate <=> Tetrahydrofolate. 10-Formyltetrahydrofolate + 1-(5'-Phosphoribosyl)-5-amino-4-imidazolecarboxamide <=> Tetrahydrofolate + 1-(5'-Phosphoribosyl)-5-formamido-4-imidazolecarboxamide (R04560, EC 2.1.2.3). Catalysed by phosphoribosylaminoimidazolecarboxamide formyltransferase / IMP cyclohydrolase: ATIC (106970128).
- Glycine + S-Adenosyl-L-methionine => Sarcosine + S-Adenosyl-L-homocysteine. S-Adenosyl-L-methionine + Glycine <=> S-Adenosyl-L-homocysteine + Sarcosine (R00367, EC 2.1.1.20). Catalysed by glycine N-methyltransferase: GNMT (106973967).
- L-Homocysteine => L-Methionine. S-Methyl-L-methionine + L-Homocysteine <=> 2 L-Methionine (R11063, EC 2.1.1.10). Catalysed by homocysteine S-methyltransferase: 106974794.
- Folate => Tetrahydrofolate. Tetrahydrofolate + 2 NAD+ <=> Folate + 2 NADH + 2 H+ (R00937, EC 1.5.1.3). Catalysed by dihydrofolate reductase: DHFR.
- Folate => Tetrahydrofolate. Tetrahydrofolate + 2 NADP+ <=> Folate + 2 NADPH + 2 H+ (R00940, EC 1.5.1.3). Catalysed by dihydrofolate reductase: DHFR.
- Folate <=> Dihydrofolate. Dihydrofolate + NAD+ <=> Folate + NADH + H+ (R02235, EC 1.5.1.3). Catalysed by dihydrofolate reductase: DHFR.
- Folate <=> Dihydrofolate. Dihydrofolate + NADP+ <=> Folate + NADPH + H+ (R02236, EC 1.5.1.3). Catalysed by dihydrofolate reductase: DHFR.

## Other genes on the map
- GLDC (106985302): glycine dehydrogenase (decarboxylating), mitochondrial isoform X1 [K00281; EC 1.4.4.2]
- DLD (106980658): dihydrolipoyl dehydrogenase, mitochondrial [K00382; EC 1.8.1.4]
- GCSH (106984005): glycine cleavage system H protein, mitochondrial [K02437]
- 106988727: glycine cleavage system H protein, mitochondrial-like [K02437]

This pathway is One carbon pool by folate - Acinonyx jubatus (cheetah).
KEGG pathway aju00670
Class: Metabolism > Metabolism of cofactors and vitamins

## Modules complete in this genome
- Methionine degradation (M00035)
- C1-unit interconversion, eukaryotes (M00141)
- Cysteine biosynthesis, homocysteine + serine => cysteine (M00338)
- Betaine biosynthesis, choline => betaine (M00555)
- Glycine cleavage system (M00621)
- Betaine metabolism, animals, betaine => glycine (M00974)
